Organism: Gallaecimonas xiamenensis 3-C-1. Proteins placed by automatic annotation (unreviewed entries).

Sub-pathway: heme O from protoheme
Step 1 of 1: heme o synthase (EC 2.5.1.141). Genes: cyoE (B3C1_01760, K2JSL5), cyoE (B3C1_04185, K2K1R6)
  heme b + (2E,6E)-farnesyl diphosphate + H2O = Fe(II)-heme o + diphosphate [RHEA:28070]

Pathway: heme O biosynthesis (porphyrin-containing compound metabolism) in Gallaecimonas xiamenensis 3-C-1.
